Organism: Utricularia gibba
Source: MapMan bin assignment (PLAZA 5.0)

Phytoene synthase (2):
unitig_32.g10729, unitig_748.g8625

Phytoene desaturase (1):
unitig_747.g21723

Zeta-carotene isomerase (1):
unitig_22.g6833

Zeta-carotene desaturase (1):
unitig_899.g15576

Lycopene epsilon cyclase (1):
unitig_899.g15176

Lycopene beta cyclase (2):
unitig_8.g3493, unitig_747.g21941

MapMan bin: Secondary metabolism > terpenoids > carotenoid biosynthesis > carotenes
Identifier: 9.1.6.1
Parent bin: Secondary metabolism > terpenoids > carotenoid biosynthesis
Child terms with annotated genes: Secondary metabolism > terpenoids > carotenoid biosynthesis > carotenes > phytoene synthase (PSY) (2); Secondary metabolism > terpenoids > carotenoid biosynthesis > carotenes > phytoene desaturase (PDS) (1); Secondary metabolism > terpenoids > carotenoid biosynthesis > carotenes > zeta-carotene isomerase (Z-ISO) (1); Secondary metabolism > terpenoids > carotenoid biosynthesis > carotenes > zeta-carotene desaturase (ZDS) (1); Secondary metabolism > terpenoids > carotenoid biosynthesis > carotenes > lycopene epsilon cyclase (LCY-e) (1); Secondary metabolism > terpenoids > carotenoid biosynthesis > carotenes > lycopene beta cyclase (LCY-b) (2)
